Ornithine biosynthesis

Organism: Prunus avium
Source: Plant Reactome R-PAV-1119539; GO: L-ornithine biosynthetic process (GO:0006592)

Inferred computationally, by protein orthology, from the curated rice pathway; names of forms and residue numbers follow that pathway's proteins.

Part of: Amino acid biosynthesis

Steps in order:

1. L-Glu converts to NAcGlu
L-Glu + Ac-CoA → NAcGlu + CoA-SH
Location: plastid stroma
Catalysed by: Homologues of Aminoacid-N-acetyltransferase, L-glutamate N-acetyltransferase activity, acting on acetyl-CoA as donor (EC 2.3.1.1)
Where:
  L-Glu = L-glutamate(1-)
  Ac-CoA = acetyl-CoA(4-)
  NAcGlu = N-acetyl-L-glutamic acid
  CoA-SH = coenzyme A(4-)
  Homologues of Aminoacid-N-acetyltransferase = any of Pav_sc0000142.1_g090.1.mk, Pav_sc0006679.1_g010.1.mk, Pav_sc0001827.1_g230.1.mk
Followed by: step 2

2. Conversion of NAcGlu to N-acetylglutamyl phosphate
NAcGlu + ATP → N-acetylglutamyl-phosphate + ADP
Location: plastid stroma
Catalysed by: NAGK, acetylglutamate kinase activity (EC 2.7.2.8)
Where:
  N-acetylglutamyl-phosphate = N-acetyl-L-gamma-glutamyl phosphate
Followed by: step 3

3. Conversion of N-acetylglutamyl phosphate to N-acetyl-L-glutamate-5-semialdehyde
N-acetylglutamyl-phosphate + NADPH → N-acetyl-L-glutamate 5-semialdehyde + NADP+ + Pi
Location: plastid stroma
Catalysed by: LOC110762923, N-acetyl-gamma-glutamyl-phosphate reductase (NADP+) activity (EC 1.2.1.38)
Where:
  N-acetyl-L-glutamate 5-semialdehyde = 2-acetamido-5-oxopentanoic acid
Followed by: step 4

4. Conversion of L-Glu to N-acetyl-L-ornithine
L-Glu + N-acetyl-L-glutamate 5-semialdehyde → N-acetyl-L-ornithine + 2OG
Location: plastid stroma
Catalysed by: Homologues of acetylornithine transaminase, aspartate-semialdehyde dehydrogenase (NADP+) activity (EC 1.2.1.11)
Where:
  N-acetyl-L-ornithine = N(2)-acetyl-L-ornithine
  2OG = 2-oxoglutarate(2-)
  Homologues of acetylornithine transaminase = any of Pav_sc0001583.1_g360.1.mk, Pav_sc0000243.1_g170.1.mk
Followed by: step 5
Leads on, in another pathway, to: Synthesis of L-Ornithine catalyzed by acetyltransferase (in Arginine biosynthesis)

5. Synthesis of L-Ornithine catalyzed by deacetylase
N-acetyl-L-ornithine + H2O → L-Orn + CH3COO-
Location: plastid stroma
Catalysed by: LOC110768015, acetylornithine deacetylase activity (EC 3.5.1.16)
Where:
  L-Orn = L-ornithinium(1+)
  CH3COO- = acetic acid

Members (8): LOC110762923, LOC110768015, NAGK, Pav_sc0000142.1_g090.1.mk, Pav_sc0000243.1_g170.1.mk, Pav_sc0001583.1_g360.1.mk, Pav_sc0001827.1_g230.1.mk, Pav_sc0006679.1_g010.1.mk